A KEGG organism pathway
Organism: Melampsora larici-populina (Eukaryotes > Fungi > Basidiomycetes > Pucciniomycetes)
Genes are placed on KEGG's reference pathway by orthology. The organism may not use every step.

Reaction sequence 1
1) Acyl-CoA + Acetyl-CoA => 3-Oxoacyl-CoA. Acyl-CoA + Acetyl-CoA <=> CoA + 3-Oxoacyl-CoA (R00391, EC 2.3.1.16). Catalysed by acetyl-CoA acyltransferase 2: MELLADRAFT_47555.
2) 3-Oxoacyl-CoA <=> (3S)-3-Hydroxyacyl-CoA. (3S)-3-Hydroxyacyl-CoA + NAD+ <=> 3-Oxoacyl-CoA + NADH + H+ (R01778, EC 1.1.1.35). Catalysed by 3-hydroxyacyl-CoA dehydrogenase: MELLADRAFT_72978.
3) (3S)-3-Hydroxyacyl-CoA <=> trans-2,3-Dehydroacyl-CoA. (3S)-3-Hydroxyacyl-CoA <=> trans-2,3-Dehydroacyl-CoA + H2O (R02685, EC 4.2.1.17). Catalysed by enoyl-CoA hydratase: MELLADRAFT_34335.
4) trans-2,3-Dehydroacyl-CoA => Acyl-CoA. Acyl-CoA + NADP+ <=> trans-2,3-Dehydroacyl-CoA + NADPH + H+ (R07162, EC 1.3.1.38). Catalysed by mitochondrial enoyl-[acyl-carrier protein] reductase / trans-2-enoyl-CoA reductase: MELLADRAFT_89254.
5) From the substrate of step 1: Butanoyl-CoA + Acetyl-CoA => 3-Oxohexanoyl-CoA. Acetyl-CoA + Butanoyl-CoA <=> CoA + 3-Oxohexanoyl-CoA (R01177, EC 2.3.1.16). Catalysed by acetyl-CoA acyltransferase 2: MELLADRAFT_47555.
6) 3-Oxohexanoyl-CoA <=> (S)-Hydroxyhexanoyl-CoA. (S)-Hydroxyhexanoyl-CoA + NAD+ <=> 3-Oxohexanoyl-CoA + NADH + H+ (R04748, EC 1.1.1.35). Catalysed by 3-hydroxyacyl-CoA dehydrogenase: MELLADRAFT_72978.
7) (S)-Hydroxyhexanoyl-CoA <=> trans-Hex-2-enoyl-CoA. (S)-Hydroxyhexanoyl-CoA <=> trans-Hex-2-enoyl-CoA + H2O (R04749, EC 4.2.1.17). Catalysed by enoyl-CoA hydratase: MELLADRAFT_34335.
8) trans-Hex-2-enoyl-CoA => Hexanoyl-CoA. trans-Hex-2-enoyl-CoA + NADPH + H+ <=> Hexanoyl-CoA + NADP+ (R06985, EC 1.3.1.38). Catalysed by mitochondrial enoyl-[acyl-carrier protein] reductase / trans-2-enoyl-CoA reductase: MELLADRAFT_89254.
9) Hexanoyl-CoA + Acetyl-CoA => 3-Oxooctanoyl-CoA. Hexanoyl-CoA + Acetyl-CoA <=> CoA + 3-Oxooctanoyl-CoA (R04747, EC 2.3.1.16). Catalysed by acetyl-CoA acyltransferase 2: MELLADRAFT_47555.
10) 3-Oxooctanoyl-CoA <=> (S)-3-Hydroxyoctanoyl-CoA. (S)-3-Hydroxyoctanoyl-CoA + NAD+ <=> 3-Oxooctanoyl-CoA + NADH + H+ (R04745, EC 1.1.1.35). Catalysed by 3-hydroxyacyl-CoA dehydrogenase: MELLADRAFT_72978.
11) (S)-3-Hydroxyoctanoyl-CoA <=> trans-Oct-2-enoyl-CoA. (S)-3-Hydroxyoctanoyl-CoA <=> trans-Oct-2-enoyl-CoA + H2O (R04746, EC 4.2.1.17). Catalysed by enoyl-CoA hydratase: MELLADRAFT_34335.
12) trans-Oct-2-enoyl-CoA => Octanoyl-CoA. Octanoyl-CoA + NADP+ <=> trans-Oct-2-enoyl-CoA + NADPH + H+ (R03776, EC 1.3.1.38). Catalysed by mitochondrial enoyl-[acyl-carrier protein] reductase / trans-2-enoyl-CoA reductase: MELLADRAFT_89254.
13) Octanoyl-CoA + Acetyl-CoA => 3-Oxodecanoyl-CoA. Octanoyl-CoA + Acetyl-CoA <=> CoA + 3-Oxodecanoyl-CoA (R03778, EC 2.3.1.16). Catalysed by acetyl-CoA acyltransferase 2: MELLADRAFT_47555.
14) 3-Oxodecanoyl-CoA <=> (S)-Hydroxydecanoyl-CoA. (S)-Hydroxydecanoyl-CoA + NAD+ <=> 3-Oxodecanoyl-CoA + NADH + H+ (R04743, EC 1.1.1.35). Catalysed by 3-hydroxyacyl-CoA dehydrogenase: MELLADRAFT_72978.
15) (S)-Hydroxydecanoyl-CoA <=> trans-Dec-2-enoyl-CoA. (S)-Hydroxydecanoyl-CoA <=> trans-Dec-2-enoyl-CoA + H2O (R04744, EC 4.2.1.17). Catalysed by enoyl-CoA hydratase: MELLADRAFT_34335.
16) trans-Dec-2-enoyl-CoA => Decanoyl-CoA. Decanoyl-CoA + NADP+ <=> trans-Dec-2-enoyl-CoA + NADPH + H+ (R04753, EC 1.3.1.38). Catalysed by mitochondrial enoyl-[acyl-carrier protein] reductase / trans-2-enoyl-CoA reductase: MELLADRAFT_89254.
17) Decanoyl-CoA + Acetyl-CoA => 3-Oxododecanoyl-CoA. Decanoyl-CoA + Acetyl-CoA <=> CoA + 3-Oxododecanoyl-CoA (R04742, EC 2.3.1.16). Catalysed by acetyl-CoA acyltransferase 2: MELLADRAFT_47555.
18) 3-Oxododecanoyl-CoA <=> (S)-3-Hydroxydodecanoyl-CoA. (S)-3-Hydroxydodecanoyl-CoA + NAD+ <=> 3-Oxododecanoyl-CoA + NADH + H+ (R04741, EC 1.1.1.35). Catalysed by 3-hydroxyacyl-CoA dehydrogenase: MELLADRAFT_72978.
19) (S)-3-Hydroxydodecanoyl-CoA <=> 2-trans-Dodecenoyl-CoA. (S)-3-Hydroxydodecanoyl-CoA <=> 2-trans-Dodecenoyl-CoA + H2O (R04170, EC 4.2.1.17). Catalysed by enoyl-CoA hydratase: MELLADRAFT_34335.
20) 2-trans-Dodecenoyl-CoA => Lauroyl-CoA. Lauroyl-CoA + NADP+ <=> 2-trans-Dodecenoyl-CoA + NADPH + H+ (R03856, EC 1.3.1.38). Catalysed by mitochondrial enoyl-[acyl-carrier protein] reductase / trans-2-enoyl-CoA reductase: MELLADRAFT_89254.
21) Lauroyl-CoA + Acetyl-CoA => 3-Oxotetradecanoyl-CoA. Lauroyl-CoA + Acetyl-CoA <=> CoA + 3-Oxotetradecanoyl-CoA (R03858, EC 2.3.1.16). Catalysed by acetyl-CoA acyltransferase 2: MELLADRAFT_47555.
22) 3-Oxotetradecanoyl-CoA <=> (S)-3-Hydroxytetradecanoyl-CoA. (S)-3-Hydroxytetradecanoyl-CoA + NAD+ <=> 3-Oxotetradecanoyl-CoA + NADH (R04739, EC 1.1.1.35). Catalysed by 3-hydroxyacyl-CoA dehydrogenase: MELLADRAFT_72978.
23) (S)-3-Hydroxytetradecanoyl-CoA <=> trans-Tetradec-2-enoyl-CoA. (S)-3-Hydroxytetradecanoyl-CoA <=> trans-Tetradec-2-enoyl-CoA + H2O (R04740, EC 4.2.1.17). Catalysed by enoyl-CoA hydratase: MELLADRAFT_34335.
24) trans-Tetradec-2-enoyl-CoA => Tetradecanoyl-CoA. Tetradecanoyl-CoA + NADP+ <=> trans-Tetradec-2-enoyl-CoA + NADPH + H+ (R03989, EC 1.3.1.38). Catalysed by mitochondrial enoyl-[acyl-carrier protein] reductase / trans-2-enoyl-CoA reductase: MELLADRAFT_89254.
25) Tetradecanoyl-CoA + Acetyl-CoA => 3-Oxopalmitoyl-CoA. Tetradecanoyl-CoA + Acetyl-CoA <=> CoA + 3-Oxopalmitoyl-CoA (R03991, EC 2.3.1.16). Catalysed by acetyl-CoA acyltransferase 2: MELLADRAFT_47555.
26) 3-Oxopalmitoyl-CoA <=> (S)-3-Hydroxyhexadecanoyl-CoA. (S)-3-Hydroxyhexadecanoyl-CoA + NAD+ <=> 3-Oxopalmitoyl-CoA + NADH + H+ (R04737, EC 1.1.1.35). Catalysed by 3-hydroxyacyl-CoA dehydrogenase: MELLADRAFT_72978.
27) (S)-3-Hydroxyhexadecanoyl-CoA <=> trans-Hexadec-2-enoyl-CoA. (S)-3-Hydroxyhexadecanoyl-CoA <=> trans-Hexadec-2-enoyl-CoA + H2O (R04738, EC 4.2.1.17). Catalysed by enoyl-CoA hydratase: MELLADRAFT_34335.
28) trans-Hexadec-2-enoyl-CoA => Palmitoyl-CoA. Palmitoyl-CoA + NADP+ <=> trans-Hexadec-2-enoyl-CoA + NADPH + H+ (R01278, EC 1.3.1.38). Catalysed by mitochondrial enoyl-[acyl-carrier protein] reductase / trans-2-enoyl-CoA reductase: MELLADRAFT_89254.

Further reactions
Palmitoyl-CoA => Hexadecanoic acid. Palmitoyl-CoA + H2O <=> CoA + Hexadecanoic acid (R01274, EC 3.1.2.22). Catalysed by palmitoyl-protein thioesterase: MELLADRAFT_47019.
Malonyl-CoA + Very-long-chain acyl-CoA => Very-long-chain 3-oxoacyl-CoA. Very-long-chain acyl-CoA + Malonyl-CoA <=> Very-long-chain 3-oxoacyl-CoA + CO2 + CoA (R10825, EC 2.3.1.199). Catalysed by fatty acid elongase 3: MELLADRAFT_42723.
Very-long-chain 3-oxoacyl-CoA => Very-long-chain (3R)-3-hydroxyacyl-CoA. Very-long-chain (3R)-3-hydroxyacyl-CoA + NADP+ <=> Very-long-chain 3-oxoacyl-CoA + NADPH + H+ (R10826, EC 1.1.1.330). Catalysed by 17beta-estradiol 17-dehydrogenase / very-long-chain 3-oxoacyl-CoA reductase: MELLADRAFT_46292.
Very-long-chain (3R)-3-hydroxyacyl-CoA => Very-long-chain trans-2,3-dehydroacyl-CoA. Very-long-chain (3R)-3-hydroxyacyl-CoA <=> Very-long-chain trans-2,3-dehydroacyl-CoA + H2O (R10827, EC 4.2.1.134). Catalysed by very-long-chain (3R)-3-hydroxyacyl-CoA dehydratase: MELLADRAFT_38757.
Very-long-chain trans-2,3-dehydroacyl-CoA => Long-chain acyl-CoA. Very-long-chain acyl-CoA + NADP+ <=> Very-long-chain trans-2,3-dehydroacyl-CoA + NADPH + H+ (R10828, EC 1.3.1.93). Catalysed by very-long-chain enoyl-CoA reductase: MELLADRAFT_87292.

Compounds on the reference map, across all species
Acetyl-CoA; Acyl-CoA; Malonyl-CoA; Butanoyl-CoA; Palmitoyl-CoA; Fatty acid; Hexadecanoic acid; 3-Oxoacyl-CoA; 2,3-Dehydroacyl-CoA; Long-chain fatty acid; (3S)-3-Hydroxyacyl-CoA; trans-2,3-Dehydroacyl-CoA; Lauroyl-CoA; Octanoyl-CoA; Tetradecanoyl-CoA; Long-chain acyl-CoA; 2-trans-Dodecenoyl-CoA; (S)-3-Hydroxyhexadecanoyl-CoA; 3-Oxopalmitoyl-CoA; (S)-3-Hydroxytetradecanoyl-CoA; 3-Oxotetradecanoyl-CoA; (S)-3-Hydroxydodecanoyl-CoA; 3-Oxododecanoyl-CoA; (S)-Hydroxydecanoyl-CoA; 3-Oxodecanoyl-CoA; (S)-3-Hydroxyoctanoyl-CoA; 3-Oxooctanoyl-CoA; (S)-Hydroxyhexanoyl-CoA; 3-Oxohexanoyl-CoA; Hexanoyl-CoA; trans-Hex-2-enoyl-CoA; trans-Hexadec-2-enoyl-CoA; trans-Tetradec-2-enoyl-CoA; Decanoyl-CoA; trans-Dec-2-enoyl-CoA; trans-Oct-2-enoyl-CoA; Very-long-chain acyl-CoA; Very-long-chain 3-oxoacyl-CoA; Very-long-chain (3R)-3-hydroxyacyl-CoA; Very-long-chain trans-2,3-dehydroacyl-CoA

This pathway is Fatty acid elongation - Melampsora larici-populina.
KEGG pathway mlr00062
Class: Metabolism > Lipid metabolism

Modules complete in this genome
Fatty acid elongation in endoplasmic reticulum (M00415)
Fatty acid elongation in mitochondria (M00085)

Related pathways
Fatty acid degradation
